L-proline biosynthesis in Tistlia consotensis USBA 355

Class: Amino-acid biosynthesis. Proteins placed by automatic annotation (unreviewed entries).

Sub-pathway: L-glutamate 5-semialdehyde from L-glutamate
Step 1 of 2: glutamate 5-kinase (EC 2.7.2.11). Genes: proB (SAMN05428998_104114, A0A1Y6BF81)
  L-glutamate + ATP = L-glutamyl 5-phosphate + ADP [RHEA:14877]
Step 2 of 2: glutamate-5-semialdehyde dehydrogenase (EC 1.2.1.41). Genes: proA (SAMN05428998_104115, A0A1Y6BFF0)
  L-glutamate 5-semialdehyde + phosphate + NADP(+) = L-glutamyl 5-phosphate + NADPH + H(+) [RHEA:19541]

Sub-pathway: L-proline from L-glutamate 5-semialdehyde
Step 1 of 1: pyrroline-5-carboxylate reductase (EC 1.5.1.2). Genes: proC (SAMN05428998_11669, A0A1Y6C7F7)
  L-proline + NADP(+) = (S)-1-pyrroline-5-carboxylate + NADPH + 2 H(+) [RHEA:14109]
  L-proline + NAD(+) = (S)-1-pyrroline-5-carboxylate + NADH + 2 H(+) [RHEA:14105]
